External stimuli response > toxic compounds > arsenic > arsenate reductase (ACR2)
Solanum lycopersicum, MapMan bin assignment (PLAZA 5.0)

Identifier: 26.7.2.1
Parent bin: External stimuli response > toxic compounds > arsenic

Genes assigned to this bin (1):
- Solyc01g097140.4
